MapMan bin: DNA damage response > DNA repair polymerase activities > DNA polymerase zeta heterodimer > processivity subunit REV7
Species: Oryza sativa Kitaake
Database: MapMan bin assignment (PLAZA 5.0)
Identifier: 14.2.6.2
Parent bin: DNA damage response > DNA repair polymerase activities > DNA polymerase zeta heterodimer

Genes assigned to this bin (1):
- OsKitaake08g229300
